Organism: Brevundimonas lenta. Proteins placed by automatic annotation (unreviewed entries).

Sub-pathway: FAD from FMN
Step 1 of 1: FAD synthase (EC 2.7.7.2); riboflavin kinase (EC 2.7.1.26). Genes: GGR12_002626 (A0A7W6NPT8)
  FMN + ATP + H(+) = FAD + diphosphate [RHEA:17237]
  riboflavin + ATP = FMN + ADP + H(+) [RHEA:14357]

Pathway: FAD biosynthesis (cofactor biosynthesis) in Brevundimonas lenta.
